Pinene, camphor and geraniol degradation - Niveibacterium microcysteis
KEGG pathway niv00907
Organism: Niveibacterium microcysteis (Prokaryotes > Bacteria > Betaproteobacteria > Niveibacterium)
Genes are placed on KEGG's reference pathway by orthology. The organism may not use every step.
Class: Metabolism > Metabolism of terpenoids and polyketides

Reactions:
- 3-Hydroxy-3-(4-methylpent-3-en-1-yl)glutaryl-CoA => 7-Methyl-3-oxo-6-octenoyl-CoA. 3-Hydroxy-3-(4-methylpent-3-en-1-yl)glutaryl-CoA <=> 7-Methyl-3-oxo-6-octenoyl-CoA + Acetate (R08090, EC 4.1.3.4). Catalysed by hydroxymethylglutaryl-CoA lyase: JY500_01415.
- 7-Methyl-3-oxo-6-octenoyl-CoA => 5-Methylhex-4-enoyl-CoA. 7-Methyl-3-oxo-6-octenoyl-CoA + CoA <=> 5-Methylhex-4-enoyl-CoA + Acetyl-CoA (R08091, EC 2.3.1.16). Catalysed by acetyl-CoA acyltransferase: JY500_16940.
- (2E)-5-Methylhexa-2,4-dienoyl-CoA => 3-Hydroxy-5-methylhex-4-enoyl-CoA. (2E)-5-Methylhexa-2,4-dienoyl-CoA + H2O <=> 3-Hydroxy-5-methylhex-4-enoyl-CoA (R08093, EC 4.2.1.17). Catalysed by enoyl-CoA hydratase: JY500_04430; 3-hydroxyacyl-CoA dehydrogenase / enoyl-CoA hydratase / 3-hydroxybutyryl-CoA epimerase: JY500_09475, JY500_16960.
- 3-Hydroxy-5-methylhex-4-enoyl-CoA => 5-Methyl-3-oxo-4-hexenoyl-CoA. 3-Hydroxy-5-methylhex-4-enoyl-CoA + NAD+ <=> 5-Methyl-3-oxo-4-hexenoyl-CoA + NADH + H+ (R08094, EC 1.1.1.35). Catalysed by 3-hydroxyacyl-CoA dehydrogenase / enoyl-CoA hydratase / 3-hydroxybutyryl-CoA epimerase: JY500_09475, JY500_16960.
- 5-Methyl-3-oxo-4-hexenoyl-CoA => 3-Methylcrotonyl-CoA. 5-Methyl-3-oxo-4-hexenoyl-CoA + CoA <=> 3-Methylcrotonyl-CoA + Acetyl-CoA (R08095, EC 2.3.1.16). Catalysed by acetyl-CoA acyltransferase: JY500_16940.
- cis-2-Methyl-5-isopropylhexa-2,5-dienoyl-CoA => 3-Hydroxy-2,6-dimethyl-5-methylene-heptanoyl-CoA. cis-2-Methyl-5-isopropylhexa-2,5-dienoyl-CoA + H2O <=> 3-Hydroxy-2,6-dimethyl-5-methylene-heptanoyl-CoA (R06411, EC 4.2.1.17). Catalysed by enoyl-CoA hydratase: JY500_04430; 3-hydroxyacyl-CoA dehydrogenase / enoyl-CoA hydratase / 3-hydroxybutyryl-CoA epimerase: JY500_09475, JY500_16960.
- trans-2-Methyl-5-isopropylhexa-2,5-dienoyl-CoA => 3-Hydroxy-2,6-dimethyl-5-methylene-heptanoyl-CoA. trans-2-Methyl-5-isopropylhexa-2,5-dienoyl-CoA + H2O <=> 3-Hydroxy-2,6-dimethyl-5-methylene-heptanoyl-CoA (R06412, EC 4.2.1.17). Catalysed by enoyl-CoA hydratase: JY500_04430; 3-hydroxyacyl-CoA dehydrogenase / enoyl-CoA hydratase / 3-hydroxybutyryl-CoA epimerase: JY500_09475, JY500_16960.
